Organism: Homo sapiens
Evidence: text mining, prediction, high-throughput screens or automatic expansion of pathway diagrams; not curated as such by hand

Text-mined or predicted regulation:
Transcription factors without a cited paper, each regulates transcription of [this gene product]: CCNT2, ELF1 [ENCODE-proximal]; CTCF [ENCODE-proximal, PAZAR, DoRothEA confidence D]; E2F4, EGR1, ETS1, MITF, SPI1, VDR [PAZAR, DoRothEA confidence D]

Target: B3GALT4
Identifier: O96024
Protein name: Beta-1,3-galactosyltransferase 4